A KEGG organism pathway
Organism: Komagataella phaffii (Eukaryotes > Fungi > Ascomycetes > Pichiomycetes)
Projected from a reference pathway through KEGG orthologs, so not all of it need apply to this organism.

## Reactions
- L-Leucine <=> 4-Methyl-2-oxopentanoate. L-Leucine + 2-Oxoglutarate <=> 4-Methyl-2-oxopentanoate + L-Glutamate (R01090, EC 2.6.1.42). Catalysed by branched-chain amino acid aminotransferase: PAS_chr4_0248.
- Enzyme N6-(dihydrolipoyl)lysine => Enzyme N6-(lipoyl)lysine. Enzyme N6-(dihydrolipoyl)lysine + NAD+ <=> Enzyme N6-(lipoyl)lysine + NADH + H+ (R07618, EC 1.8.1.4). Catalysed by dihydrolipoyl dehydrogenase: PAS_chr2-2_0048.
- 2-Methylacetoacetyl-CoA => Propanoyl-CoA + Acetyl-CoA. Propanoyl-CoA + Acetyl-CoA <=> CoA + 2-Methylacetoacetyl-CoA (R00927, EC 2.3.1.16). Catalysed by acetyl-CoA acyltransferase 1: PAS_chr2-2_0267.
- Acetyl-CoA <=> Acetoacetyl-CoA. 2 Acetyl-CoA <=> CoA + Acetoacetyl-CoA (R00238, EC 2.3.1.16, 2.3.1.9). Catalysed by acetyl-CoA C-acetyltransferase: PAS_chr1-4_0304; acetyl-CoA acyltransferase 1: PAS_chr2-2_0267.
- Acetyl-CoA + Acetoacetyl-CoA => (S)-3-Hydroxy-3-methylglutaryl-CoA. (S)-3-Hydroxy-3-methylglutaryl-CoA + CoA <=> Acetyl-CoA + H2O + Acetoacetyl-CoA (R01978, EC 2.3.3.10). Catalysed by hydroxymethylglutaryl-CoA synthase: PAS_chr2-1_0191.
- (S)-3-Hydroxyisobutyryl-CoA => (S)-3-Hydroxyisobutyrate. (S)-3-Hydroxyisobutyryl-CoA + H2O <=> CoA + (S)-3-Hydroxyisobutyrate (R05064, EC 3.1.2.4). Catalysed by 3-hydroxyisobutyryl-CoA hydrolase: PAS_chr3_0937.
- (S)-Methylmalonate semialdehyde => Methylmalonate. (S)-Methylmalonate semialdehyde + NAD+ + H2O <=> Methylmalonate + NADH + H+ (R03869, EC 1.2.1.3). Catalysed by aldehyde dehydrogenase (NAD+): PAS_chr1-4_0064, PAS_chr2-1_0453, PAS_chr2-1_0853, PAS_chr3_0987, PAS_chr4_0043, PAS_chr4_0254.
- L-Valine <=> 3-Methyl-2-oxobutanoic acid. L-Valine + 2-Oxoglutarate <=> 3-Methyl-2-oxobutanoic acid + L-Glutamate (R01214, EC 2.6.1.42). Catalysed by branched-chain amino acid aminotransferase: PAS_chr4_0248.
- 2-Methyl-3-oxopropanoate => Propanoyl-CoA. 2-Methyl-3-oxopropanoate + CoA + NAD+ <=> Propanoyl-CoA + CO2 + NADH + H+ (R00922, EC 1.2.1.27). Catalysed by malonate-semialdehyde dehydrogenase (acetylating) / methylmalonate-semialdehyde dehydrogenase: PAS_chr4_0470.
- L-Isoleucine <=> (S)-3-Methyl-2-oxopentanoic acid. L-Isoleucine + 2-Oxoglutarate <=> (S)-3-Methyl-2-oxopentanoic acid + L-Glutamate (R02199, EC 2.6.1.42). Catalysed by branched-chain amino acid aminotransferase: PAS_chr4_0248.
- L-3-Aminoisobutanoate <=> (S)-Methylmalonate semialdehyde. L-3-Aminoisobutanoate + 2-Oxoglutarate <=> (S)-Methylmalonate semialdehyde + L-Glutamate (R04188, EC 2.6.1.22). Catalysed by 4-aminobutyrate aminotransferase / (S)-3-amino-2-methylpropionate transaminase: PAS_chr2-1_0107, PAS_chr4_0677.

## Compounds on the reference map, across all species
Acetyl-CoA; Thiamin diphosphate; Succinyl-CoA; Propanoyl-CoA; L-Leucine; 3-Methyl-2-oxobutanoic acid; Acetoacetate; L-Valine; 4-Methyl-2-oxopentanoate; Acetoacetyl-CoA; 2-Methyl-3-oxopropanoate; (S)-3-Hydroxy-3-methylglutaryl-CoA; L-Isoleucine; 2-Methylpropanoyl-CoA; (S)-3-Methyl-2-oxopentanoic acid; (S)-Methylmalonyl-CoA; (R)-3-Amino-2-methylpropanoate; (R)-Methylmalonyl-CoA; Methylmalonate; 3-Methylbutanoyl-CoA; 3-Methylcrotonyl-CoA; 3-Methylglutaconyl-CoA; L-3-Aminoisobutanoate; 2-Methylacetoacetyl-CoA; 2-Methylbut-2-enoyl-CoA; 2-Methylprop-2-enoyl-CoA; (2S,3S)-3-Hydroxy-2-methylbutanoyl-CoA; Branched chain fatty acid; 3-Hydroxyisovaleryl-CoA; (S)-3-Hydroxyisobutyryl-CoA; (S)-3-Hydroxyisobutyrate; (S)-Methylmalonate semialdehyde; Enzyme N6-(lipoyl)lysine; Enzyme N6-(dihydrolipoyl)lysine; 3-Methyl-1-hydroxybutyl-ThPP; [Dihydrolipoyllysine-residue (2-methylpropanoyl)transferase] S-(3-methylbutanoyl)dihydrolipoyllysine; 2-Methyl-1-hydroxypropyl-ThPP; [Dihydrolipoyllysine-residue (2-methylpropanoyl)transferase] S-(2-methylpropanoyl)dihydrolipoyllysine; 2-Methyl-1-hydroxybutyl-ThPP; [Dihydrolipoyllysine-residue (2-methylpropanoyl)transferase] S-(2-methylbutanoyl)dihydrolipoyllysine; (S)-2-Methylbutanoyl-CoA; 3-Hydroxyisovalerate

This pathway is Valine, leucine and isoleucine degradation - Komagataella phaffii.
KEGG pathway ppa00280
Class: Metabolism > Amino acid metabolism

## Related pathways
- Citrate cycle (TCA cycle); Pyrimidine metabolism; Valine, leucine and isoleucine biosynthesis; Propanoate metabolism; Terpenoid backbone biosynthesis
